Organism: Smittium culicis. Proteins placed by automatic annotation (unreviewed entries).

Sub-pathway: L-histidine from 5-phospho-alpha-D-ribose 1-diphosphate
Step 3 of 9: phosphoribosyl-AMP cyclohydrolase (EC 3.5.4.19); phosphoribosyl-ATP diphosphatase (EC 3.6.1.31); histidinol dehydrogenase (EC 1.1.1.23). Genes: AYI70_g96 (A0A1R1YI34), AYI69_g613 (A0A1R1YSI9)
  1-(5-phospho-beta-D-ribosyl)-5'-AMP + H2O = 1-(5-phospho-beta-D-ribosyl)-5-[(5-phospho-beta-D-ribosylamino)methylideneamino]imidazole-4-carboxamide [RHEA:20049]
  1-(5-phospho-beta-D-ribosyl)-ATP + H2O = 1-(5-phospho-beta-D-ribosyl)-5'-AMP + diphosphate + H(+) [RHEA:22828]
  L-histidinol + 2 NAD(+) + H2O = L-histidine + 2 NADH + 3 H(+) [RHEA:20641]
Step 4 of 9: 1-(5-phosphoribosyl)-5-[(5-phosphoribosylamino)methylideneamino]imidazole-4-carboxamide isomerase (EC 5.3.1.16). Genes: AYI69_g3509 (A0A1R1YJH0)
  1-(5-phospho-beta-D-ribosyl)-5-[(5-phospho-beta-D-ribosylamino)methylideneamino]imidazole-4-carboxamide = 5-[(5-phospho-1-deoxy-D-ribulos-1-ylimino)methylamino]-1-(5-phospho-beta-D-ribosyl)imidazole-4-carboxamide [RHEA:15469]
Step 5 of 9: imidazole glycerol-phosphate synthase (EC 4.3.2.10); glutaminase (EC 3.5.1.2). Genes: AYI70_g11460 (A0A1R1WZU6), AYI69_g10490 (A0A1R1X5B4)
  5-[(5-phospho-1-deoxy-D-ribulos-1-ylimino)methylamino]-1-(5-phospho-beta-D-ribosyl)imidazole-4-carboxamide + L-glutamine = D-erythro-1-(imidazol-4-yl)glycerol 3-phosphate + 5-amino-1-(5-phospho-beta-D-ribosyl)imidazole-4-carboxamide + L-glutamate + H(+) [RHEA:24793]
  L-glutamine + H2O = L-glutamate + NH4(+) [RHEA:15889]
Step 6 of 9: imidazoleglycerol-phosphate dehydratase (EC 4.2.1.19). Genes: AYI69_g8493 (A0A1R1XJ76), AYI70_g2064 (A0A1R1YA24)
  D-erythro-1-(imidazol-4-yl)glycerol 3-phosphate = 3-(imidazol-4-yl)-2-oxopropyl phosphate + H2O [RHEA:11040]
Step 8 of 9: histidinol-phosphatase (EC 3.1.3.15). Genes: AYI70_g3784 (A0A1R1Y209), AYI69_g5958 (A0A1R1Y2Q5), AYI70_g2325 (A0A1R1Y8S8), AYI69_g2445 (A0A1R1YML0)
  L-histidinol phosphate + H2O = L-histidinol + phosphate [RHEA:14465]

Pathway: L-histidine biosynthesis (amino-acid biosynthesis) in Smittium culicis.
